Pathway: Ribosome biogenesis in eukaryotes - Acidianus brierleyi
KEGG pathway abri03008
Organism: Acidianus brierleyi (Prokaryotes > Archaea > Thermoproteota > Acidianus)
The steps and any description are KEGG's general ones. This genome's genes are matched to them by orthology.
Only part of this genome's gene assignments is listed here.
Class: Genetic Information Processing > Translation

Genes:
DFR85_07160: hypothetical protein [K14561]
